Type IVB secretion/DNA transfer system in Mangrovibacillus cuniculi R1DC41

Genome GCF_015482585.1 (Bacilli); 1 of 7 orthologous groups present.

- DotG, Type IVB secretion/DNA transfer system protein DotG/IcmE, contains pentapeptide repeats (COG1357): G8O30_RS02325 (WP_239673391.1, 203 aa), G8O30_RS14745 (WP_239672774.1, 293 aa)
Not found in this genome: DotC (COG6034), DotD (COG6035), DotE (COG6036), DotF (COG6037), DotH (COG6038), DotN (COG6039)
